Pentose phosphate pathway in Borrelia garinii (strain PBi)
Subsystem of Path2Models BMID000000140829, a genome-scale metabolic model of Borrelia garinii (strain PBi). It holds 16 reactions and 17 genes.
The model assigns no subsystems; reactions are grouped by the KEGG pathway of their KEGG reaction, so a group may be only a fragment of its pathway. Arrows are two-way because the pipeline did not curate directions.

1. D-fructose-1,6-bisphosphate D-glyceraldehyde-3-phosphate-lyase (glycerone-phosphate-forming) (MNXR2184_i), EC 4.1.2.13
   D-fructofuranose 1,6-bisphosphate(4-) <=> D-glyceraldehyde 3-phosphate + glycerone phosphate  (intracellular)
   Genes: fbaA or MetaCyc_BG0453_MONOMER

2. Sedoheptulose-7-phosphate:D-glyceraldehyde-3-phosphate glycolaldehyde transferase (MNXR56324_i), EC 2.2.1.1
   sedoheptulose 7-phosphate(2-) + D-glyceraldehyde 3-phosphate <=> D-xylulose 5-phosphate(2-) + D-ribose 5-phosphate  (intracellular)

3. ATP:D-ribose-5-phosphate diphosphotransferase (MNXR55861_i), EC 2.7.6.1
   H(+) + AMP + 5-phosphoribosyl diphosphate <=> ATP + D-ribose 5-phosphate  (intracellular)
   Genes: BG_RS02695 or MetaCyc_BG0554_MONOMER

4. D-ribose-5-phosphate aldose-ketose-isomerase (MNXR55894_i), EC 5.3.1.20, 5.3.1.6
   D-ribulose 5-phosphate(2-) <=> D-ribose 5-phosphate  (intracellular)
   Genes: rpiA or MetaCyc_BG0680_MONOMER

5. D-Ribose 1,5-phosphomutase (MNXR55844_i), EC 5.4.2.2, 5.4.2.7
   alpha-D-ribose 1-phosphate(2-) <=> D-ribose 5-phosphate  (intracellular)
   Genes: BG_RS00020

6. D-Ribulose-5-phosphate 3-epimerase (MNXR4653_i), EC 5.1.3.1
   D-xylulose 5-phosphate(2-) <=> D-ribulose 5-phosphate(2-)  (intracellular)

7. 6-phospho-D-gluconate:NADP+ 2-oxidoreductase (decarboxylating) (MNXR2793_i), EC 1.1.1.-, 1.1.1.44
   CO(2) + D-ribulose 5-phosphate(2-) + NADPH <=> 6-phosphonatooxy-D-gluconate + NADP(+)  (intracellular)
   Genes: gnd or MetaCyc_BG0571_MONOMER

8. 6-Phospho-D-glucono-1,5-lactone lactonohydrolase (MNXR4190_i), EC 3.1.1.31
   H2O + 6-O-phosphono-D-glucono-1,5-lactone <=> H(+) + 6-phosphonatooxy-D-gluconate  (intracellular)
   Genes: BG_RS01085 or MetaCyc_BG0225_MONOMER

9. D-glucose-6-phosphate:NADP+ 1-oxidoreductase (MNXR2456_i), EC 1.1.1.49
   H(+) + 6-O-phosphono-D-glucono-1,5-lactone + NADPH <=> NADP(+) + beta-D-glucose 6-phosphate(2-)  (intracellular)
   Genes: zwf or MetaCyc_BG0658_MONOMER

10. alpha-D-Glucose 6-phosphate ketol-isomerase (MNXR6501_i), EC 5.1.3.15, 5.3.1.9
   alpha-D-glucose 6-phosphate(2-) <=> beta-D-glucose 6-phosphate(2-)  (intracellular)
   Genes: BG_RS03665

11. D-Fructose 6-phosphate:D-glyceraldehyde-3-phosphate glycolaldehyde transferase (MNXR35646_i), EC 2.2.1.1
   D-xylulose 5-phosphate(2-) + D-erythrose 4-phosphate(2-) <=> D-glyceraldehyde 3-phosphate + beta-D-fructofuranose 6-phosphate(2-)  (intracellular)

12. sedoheptulose-7-phosphate:D-glyceraldehyde-3-phosphate glyceronetransferase (MNXR35645_i), EC 2.2.1.2
   D-erythrose 4-phosphate(2-) + beta-D-fructofuranose 6-phosphate(2-) <=> sedoheptulose 7-phosphate(2-) + D-glyceraldehyde 3-phosphate  (intracellular)

13. ATP:D-fructose-6-phosphate 1-phosphotransferase (MNXR39694_i), EC 2.7.1.11
   H(+) + D-fructofuranose 1,6-bisphosphate(4-) + ADP <=> ATP + beta-D-fructofuranose 6-phosphate(2-)  (intracellular)
   Genes: BG_RS03650 or MetaCyc_BG0749_MONOMER

14. alpha-D-Glucose 6-phosphate ketol-isomerase (MNXR35757_i), EC 5.3.1.9
   beta-D-fructofuranose 6-phosphate(2-) <=> alpha-D-glucose 6-phosphate(2-)  (intracellular)
   Genes: BG_RS03665 or MetaCyc_BG0752_MONOMER

15. D-Fructose-1,6-bisphosphate 1-phosphohydrolase (MNXR39683_i), EC 3.1.3.11
   H2O + D-fructofuranose 1,6-bisphosphate(4-) <=> beta-D-fructofuranose 6-phosphate(2-) + phosphate  (intracellular)
   Genes: BG_RS03650

16. ADP:D-fructose-6-phosphate 1-phosphotransferase (MNXR39702_i), EC 2.7.1.146
   H(+) + AMP + D-fructofuranose 1,6-bisphosphate(4-) <=> ADP + beta-D-fructofuranose 6-phosphate(2-)  (intracellular)
   Genes: BG_RS03650

Genes: fbaA, MetaCyc_BG0453_MONOMER, BG_RS03650, MetaCyc_BG0749_MONOMER, BG_RS03665, MetaCyc_BG0752_MONOMER, BG_RS02695, MetaCyc_BG0554_MONOMER, rpiA, MetaCyc_BG0680_MONOMER, gnd, MetaCyc_BG0571_MONOMER, BG_RS01085, MetaCyc_BG0225_MONOMER, zwf, MetaCyc_BG0658_MONOMER, BG_RS00020